FAD biosynthesis in Arthrobacter nitrophenolicus

Class: Cofactor biosynthesis. Proteins placed by automatic annotation (unreviewed entries).

Sub-pathway: FAD from FMN
Step 1 of 1: FAD synthase (EC 2.7.7.2); riboflavin kinase (EC 2.7.1.26). Genes: G205_22361 (L8THH1), G205_21846 (L8TLX1)
  FMN + ATP + H(+) = FAD + diphosphate [RHEA:17237]
  riboflavin + ATP = FMN + ADP + H(+) [RHEA:14357]
